Organism: Ceratocystis fimbriata CBS 114723. Proteins placed by automatic annotation (unreviewed entries).

Member: gamma-glutamyltransferase (EC 2.3.2.2); glutathione gamma-glutamate hydrolase (EC 3.4.19.13). Genes: CFIMG_001192RA (A0A2C5XJD8)
  an N-terminal (5-L-glutamyl)-[peptide] + an alpha-amino acid = 5-L-glutamyl amino acid + an N-terminal L-alpha-aminoacyl-[peptide] [RHEA:23904]
  glutathione + H2O = L-cysteinylglycine + L-glutamate [RHEA:28807]
  an S-substituted glutathione + H2O = an S-substituted L-cysteinylglycine + L-glutamate [RHEA:59468]
Member: glutathione gamma-glutamate hydrolase (EC 3.4.19.13); gamma-glutamyltransferase (EC 2.3.2.2). Genes: ustH (CFIMG_000326RA, A0A2C5X3V2)
  an S-substituted glutathione + H2O = an S-substituted L-cysteinylglycine + L-glutamate [RHEA:59468]
  an N-terminal (5-L-glutamyl)-[peptide] + an alpha-amino acid = 5-L-glutamyl amino acid + an N-terminal L-alpha-aminoacyl-[peptide] [RHEA:23904]
  glutathione + H2O = L-cysteinylglycine + L-glutamate [RHEA:28807]

Pathway: glutathione metabolism (sulfur metabolism) in Ceratocystis fimbriata CBS 114723.
